AMP biosynthesis via de novo pathway in Nocardioides mesophilus

Class: Purine metabolism. Proteins placed by automatic annotation (unreviewed entries).

Sub-pathway: AMP from IMP
Step 1 of 2: adenylosuccinate synthase (EC 6.3.4.4). Genes: purA (H9L09_07490, A0A7G9RF14)
  IMP + L-aspartate + GTP = N(6)-(1,2-dicarboxyethyl)-AMP + GDP + phosphate + 2 H(+) [RHEA:15753]
